Organism: Aquimonas voraii. Proteins placed by automatic annotation (unreviewed entries).

Sub-pathway: dimethylallyl diphosphate from (2E)-4-hydroxy-3-methylbutenyl diphosphate
Step 1 of 1: 4-hydroxy-3-methylbut-2-enyl diphosphate reductase (EC 1.17.7.4). Genes: ispH (SAMN04488509_11194, A0A1G6YY02)
  isopentenyl diphosphate + 2 oxidized [2Fe-2S]-[ferredoxin] + H2O = (2E)-4-hydroxy-3-methylbut-2-enyl diphosphate + 2 reduced [2Fe-2S]-[ferredoxin] + 2 H(+) [RHEA:24488]
  dimethylallyl diphosphate + 2 oxidized [2Fe-2S]-[ferredoxin] + H2O = (2E)-4-hydroxy-3-methylbut-2-enyl diphosphate + 2 reduced [2Fe-2S]-[ferredoxin] + 2 H(+) [RHEA:24825]

Pathway: dimethylallyl diphosphate biosynthesis (isoprenoid biosynthesis) in Aquimonas voraii.
